A KEGG organism pathway
Organism: Stomoxys calcitrans (stable fly) (Eukaryotes > Animals > Insects > Diptera)
Derived from the reference map by orthology, which does not show that the pathway is active here.
Only part of this genome's gene assignments is listed here.

Reaction sequence 1
(1) D-Galactose <=> alpha-D-Galactose (R10619, EC 5.1.3.3). Catalysed by aldose 1-epimerase: 106087640.
(2) alpha-D-Galactose => alpha-D-Galactose 1-phosphate. ATP + alpha-D-Galactose <=> ADP + alpha-D-Galactose 1-phosphate (R01092, EC 2.7.1.6). Catalysed by galactokinase: Galk (106089678).
(3) alpha-D-Galactose 1-phosphate + UDP-glucose <=> UDP-alpha-D-galactose + D-Glucose 1-phosphate. UDP-glucose + alpha-D-Galactose 1-phosphate <=> D-Glucose 1-phosphate + UDP-alpha-D-galactose (R00955, EC 2.7.7.12). Catalysed by UDPglucose--hexose-1-phosphate uridylyltransferase: Galt (106083766).
(4) UDP-alpha-D-galactose <=> UDP-glucose. UDP-glucose <=> UDP-alpha-D-galactose (R00291, EC 5.1.3.2). Catalysed by UDP-glucose 4-epimerase: Gale (106086658).

Further reactions
* D-Galactose <=> Galactitol. D-Galactose + NADH + H+ <=> Galactitol + NAD+ (R01093, EC 1.1.1.21). Catalysed by aldehyde reductase: 106093586, 106093587.
* D-Tagatose 6-phosphate <=> D-Tagatose 1,6-bisphosphate. D-Tagatose 6-phosphate + ATP <=> D-Tagatose 1,6-bisphosphate + ADP (R03236, EC 2.7.1.11). Catalysed by 6-phosphofructokinase 1: Pfk (106091046).
* D-Tagatose 6-phosphate <=> D-Tagatose 1,6-bisphosphate. CTP + D-Tagatose 6-phosphate <=> CDP + D-Tagatose 1,6-bisphosphate (R03237, EC 2.7.1.11). Catalysed by 6-phosphofructokinase 1: Pfk.
* D-Tagatose 6-phosphate <=> D-Tagatose 1,6-bisphosphate. UTP + D-Tagatose 6-phosphate <=> UDP + D-Tagatose 1,6-bisphosphate (R03238, EC 2.7.1.11). Catalysed by 6-phosphofructokinase 1: Pfk.
* D-Tagatose 6-phosphate <=> D-Tagatose 1,6-bisphosphate. ITP + D-Tagatose 6-phosphate <=> IDP + D-Tagatose 1,6-bisphosphate (R03239, EC 2.7.1.11). Catalysed by 6-phosphofructokinase 1: Pfk.
* D-Galactose <=> Galactitol. D-Galactose + NADPH + H+ <=> Galactitol + NADP+ (R01095, EC 1.1.1.21). Catalysed by aldehyde reductase: 106093586, 106093587.
* Lactose => alpha-D-Glucose + D-Galactose. Lactose + H2O <=> alpha-D-Glucose + D-Galactose (R01678, EC 3.2.1.23). Catalysed by beta-galactosidase: 106081793, 106083665.
* alpha-D-Glucose <=> alpha-D-Glucose 6-phosphate. ATP + alpha-D-Glucose <=> ADP + alpha-D-Glucose 6-phosphate (R01786, EC 2.7.1.1). Catalysed by hexokinase: 106086660, Hex-A (106087334), 106089125.
* alpha-D-Glucose 6-phosphate <=> alpha-D-Glucose. alpha-D-Glucose 6-phosphate + H2O <=> alpha-D-Glucose + Orthophosphate (R01788, EC 3.1.3.9). Catalysed by glucose-6-phosphatase: G6P (106088121).
* Sucrose => D-Glucose + D-Fructose. Sucrose + H2O <=> D-Fructose + D-Glucose (R00801, EC 3.2.1.20). Catalysed by alpha-glucosidase: 106081268, 106089592, 106089601.
* D-Glucose 1-phosphate <=> UDP-glucose. UTP + D-Glucose 1-phosphate <=> Diphosphate + UDP-glucose (R00289, EC 2.7.7.9). Catalysed by UTP--glucose-1-phosphate uridylyltransferase: UGP (106090077).
* D-Glucose 1-phosphate <=> alpha-D-Glucose 6-phosphate (R00959, EC 5.4.2.2). Catalysed by phosphoglucomutase: Pgm2a (106085271).

The pathway described above: Galactose metabolism - Stomoxys calcitrans (stable fly)
KEGG pathway scac00052
Class: Metabolism > Carbohydrate metabolism

Modules complete in this genome
* Galactose degradation, Leloir pathway, galactose => alpha-D-glucose-1P (M00632)
* UDP-Gal biosynthesis, Gal => UDP-Gal (M00554)
